Organism: Setaria viridis
Source: MapMan bin assignment (PLAZA 5.0)

Genes assigned to this bin (3):
- LOC117837337 (branched-chain amino acid aminotransferase 2, chloroplastic)
- LOC117836492 (branched-chain-amino-acid aminotransferase 2, chloroplastic)
- LOC117864804 (branched-chain-amino-acid aminotransferase 5, chloroplastic)

MapMan bin: Amino acid metabolism > biosynthesis > aspartate family > aspartate-derived amino acids > isoleucine > valine/leucine/isoleucine aminotransferase
Identifier: 4.1.2.2.8.6
Parent bin: Amino acid metabolism > biosynthesis > aspartate family > aspartate-derived amino acids > isoleucine
